Organism: Monodelphis domestica. Proteins placed by automatic annotation (unreviewed entries).

Member: hyaluronan synthase (EC 2.4.1.212). Genes: HAS2 (A0A5F8G4U9)
  N-acetyl-beta-D-glucosaminyl-(1->4)-[hyaluronan](n) + UDP-alpha-D-glucuronate = [hyaluronan](n+1) + UDP + H(+) [RHEA:12528]
  [hyaluronan](n) + UDP-N-acetyl-alpha-D-glucosamine = N-acetyl-beta-D-glucosaminyl-(1->4)-[hyaluronan](n) + UDP + H(+) [RHEA:20465]

Pathway: hyaluronan biosynthesis (glycan biosynthesis) in Monodelphis domestica.
